S-adenosylmethioninamine biosynthesis in Pseudoalteromonas arctica

Class: Amine and polyamine biosynthesis. Proteins placed by automatic annotation (unreviewed entries).

Sub-pathway: S-adenosylmethioninamine from S-adenosyl-L-methionine
Step 1 of 1: adenosylmethionine decarboxylase (EC 4.1.1.50). Genes: speD (HHO47_05915, A0A7Y0DRM1)
  S-adenosyl-L-methionine + H(+) = S-adenosyl 3-(methylsulfanyl)propylamine + CO2 [RHEA:15981]
